D-alanine biosynthesis in Corynebacterium humireducens NBRC 106098 = DSM 45392

Class: Amino-acid biosynthesis. Proteins placed by automatic annotation (unreviewed entries).

Sub-pathway: D-alanine from L-alanine
Step 1 of 1: alanine racemase (EC 5.1.1.1). Genes: alr (B842_02095, A0A0B5D5C2)
  L-alanine = D-alanine [RHEA:20249]
